MapMan bin: Cytoskeleton organisation > actin and tubulin folding > CCT chaperonin folding complex > subunit beta (CCT2)
Species: Zea mays
Database: MapMan bin assignment (PLAZA 5.0)
Identifier: 20.3.1.2
Parent bin: Cytoskeleton organisation > actin and tubulin folding > CCT chaperonin folding complex

Genes assigned to this bin (2):
- LOC103634709 (T-complex protein 1 subunit beta)
- LOC100191320 (uncharacterized LOC100191320)
